Organism: Starkeya nomas. Proteins placed by automatic annotation (unreviewed entries).

Sub-pathway: succinyl-CoA from propanoyl-CoA
Step 1 of 3: propionyl-CoA carboxylase (EC 6.4.1.3). Genes: ddl (STARVERO_00422, A0A5S9NAR3)
  propanoyl-CoA + hydrogencarbonate + ATP = (S)-methylmalonyl-CoA + ADP + phosphate + H(+) [RHEA:23720]

Pathway: propanoyl-CoA degradation (metabolic intermediate metabolism) in Starkeya nomas.
